Nutrient uptake > nitrogen assimilation > nitrate assimilation
Trifolium pratense, MapMan bin assignment (PLAZA 5.0)

Identifier: 25.1.3
Parent bin: Nutrient uptake > nitrogen assimilation
Child terms with annotated genes: Nutrient uptake > nitrogen assimilation > nitrate assimilation > nitrate reductase (4); Nutrient uptake > nitrogen assimilation > nitrate assimilation > nitrite reductase (1)

Nutrient uptake > nitrogen assimilation > nitrate assimilation > nitrate reductase (4):
TPR.G8508, TPR.G32951, TPR.G32932, TPR.G32938

Nutrient uptake > nitrogen assimilation > nitrate assimilation > nitrite reductase (1):
- TPR.G25435
